Protein biosynthesis > translation initiation > Pre-Initiation Complex (PIC) module > eIF2 Met-tRNA binding factor activity > eIF2-alpha kinase (GCN2)
Helianthus annuus, MapMan bin assignment (PLAZA 5.0)

Identifier: 17.4.1.2.5
Parent bin: Protein biosynthesis > translation initiation > Pre-Initiation Complex (PIC) module > eIF2 Met-tRNA binding factor activity

Genes assigned to this bin (1):
- HanXRQChr03g0091131
